A KEGG organism pathway
Organism: Nannospalax galili (Upper Galilee mountains blind mole rat) (Eukaryotes > Animals > Mammals > Rodents)
Derived from the reference map by orthology, which does not show that the pathway is active here.

## Interactions and regulation (reference wiring, genes placed by orthology)
* Key: -> activation, -| inhibition, => induced expression, =| repressed expression, --- binding, -+- dissociation, ..> indirect effect, -/- lost interaction, ... state change.
* Il1b -> Il1r1/Il1rap
* Il1r1/Il1rap -> Mapk12 group (Mapk12, Mapk11, Mapk13, Mapk14); Mtor (indirect effect)
* Mtor => Irf4/103731099 [IRF4]; Rorc; Rora (indirect effect)
* Mapk12 group => Irf4/103731099 [IRF4]; Rorc; Rora (indirect effect)
* Tgfb1 -> Tgfbr1/Tgfbr2
* Tgfbr1/Tgfbr2 -> Smad2/Smad3/Smad4
* Smad2/Smad3/Smad4 => Rorc; Rora; Il23r/Il12rb1
* Il21 -> the complex of Jak1/Jak3 + Il21r/Il2rg
* Il6 -> the complex of Jak1/Jak2 + Il6r/Il6st
* Il23a -> the complex of Jak2 + Tyk2 + Il23r/Il12rb1
* Il21r/Il2rg -> Stat3
* Stat3 => Rorc; Rora; Hif1a; Il23r/Il12rb1; Il17a; Il17f; Il21; Il22
* Il6r/Il6st -> Stat3
* Il23r/Il12rb1 -> Stat3
* Cd4 --- Lck
* Lck -> Zap70
* Zap70 -> Lat
* Lat -> Plcg1
* Lat -> Mapk3/Mapk1; Mapk12 group; Mapk8/Mapk10/Mapk9 (indirect effect)
* Plcg1 -> D-myo-Inositol 1,4,5-trisphosphate; Diacylglycerol
* Diacylglycerol -> Prkcq
* Mapk12 group -> Jun (phosphorylation)
* Mapk3/Mapk1 -> Fos (phosphorylation)
* Mapk8/Mapk10/Mapk9 -> Jun (phosphorylation)
* Calcium cation -> Ppp3ca group (Ppp3ca, Ppp3cb, Ppp3cc, Ppp3r1, Ppp3r2)
* Ppp3ca group -> Nfatc2/Nfatc1/Nfatc3 (dephosphorylation)
* Nfatc2/Nfatc1/Nfatc3 => Il17a; Il17f; Il21; Il22
* the complex of Hsp90aa1/Hsp90ab1/103740779 [HSP90A] + Ahr -> Il17a; Il17f; Il21; Il22 (indirect effect)
* the complex of Rorc + Rora => Il17a; Il17f; Il21; Il22
* the complex of Cd3e + Cd3g + Cd3d + Cd247 --- Zap70
* Chuk/Ikbkb/Ikbkg phosphorylates Nfkbib/Nfkbia/Nfkbie
* Il4 -> the complex of Jak1/Jak3 + Il4r/Il2rg
* Il4r/Il2rg -> Stat6
* Stat6 => Gata3
* Gata3 =| Rorc
* Il27/Ebi3 -> the complex of Il27ra + Jak1/Jak2 + Tyk2
* Ifng -> the complex of Jak1/Jak2 + Ifngr1/Ifngr2
* Il27ra -> Stat1
* Stat1 => Tbx21
* Ifngr1/Ifngr2 -> Stat1
* Tbx21 -| Runx1
* Runx1 => Rorc
* Smad2/Smad3/Smad4 => Foxp3
* Il2 -> the complex of Jak1/Jak3 + Il2ra/Il2rb/Il2rg
* Retinoate -> the complex of Rara + Rxra/Rxrb/Rxrg (indirect effect)
* the complex of Rara + Rxra/Rxrb/Rxrg => Foxp3
* Il2ra/Il2rb/Il2rg -> Stat5a/Stat5b
* Stat5a/Stat5b => Foxp3
* Foxp3 --- Runx1
* Foxp3 -| Rorc
* Rorc => Il17a; Il17f; Il21; Il22

## Genes
* Plcg1 (103747244): phospholipase C gamma 1 [K01116; EC 3.1.4.11]
* Nfkb1 (103728077): nuclear factor kappa B subunit 1 [K02580]
* Nfkbib (103750726): NFKB inhibitor beta [K02581]
* Hsp90aa1 (103727631): heat shock protein 90 alpha family class A member 1 [K04079]
* Hsp90ab1 (103730766): heat shock protein 90 alpha family class B member 1 [K04079]
* 103740779: heat shock protein HSP 90-beta-like [K04079]
* Ppp3ca (103728037): protein phosphatase 3 catalytic subunit alpha [K04348; EC 3.1.3.16]
* Ppp3cb (103736944): protein phosphatase 3 catalytic subunit beta [K04348; EC 3.1.3.16]
* Ppp3cc (103747869): protein phosphatase 3 catalytic subunit gamma [K04348; EC 3.1.3.16]
* Mapk3 (103726390): mitogen-activated protein kinase 3 [K04371; EC 2.7.11.24]
* Mapk1 (103741442): mitogen-activated protein kinase 1 [K04371; EC 2.7.11.24]
* Fos (103747342): Fos proto-oncogene, AP-1 transcription factor subunit [K04379]
* Il1r1 (103744180): interleukin 1 receptor type 1 [K04386]
* Tgfbr2 (103744639): transforming growth factor beta receptor 2 [K04388; EC 2.7.11.30]
* Mapk8 (103735023): mitogen-activated protein kinase 8 [K04440; EC 2.7.11.24]
* Mapk10 (103748972): mitogen-activated protein kinase 10 [K04440; EC 2.7.11.24]
* Mapk9 (103749366): mitogen-activated protein kinase 9 [K04440; EC 2.7.11.24]
* Mapk12 (103735473): mitogen-activated protein kinase 12 [K04441; EC 2.7.11.24]
* Mapk11 (103735474): mitogen-activated protein kinase 11 [K04441; EC 2.7.11.24]
* Mapk13 (103739659): mitogen-activated protein kinase 13 [K04441; EC 2.7.11.24]
* Mapk14 (103739660): mitogen-activated protein kinase 14 [K04441; EC 2.7.11.24]
* Nfatc1 (103748128): nuclear factor of activated T-cells 1 [K04446]
* Jak2 (103740979): Janus kinase 2 [K04447; EC 2.7.10.2]
* Jun (103737138): Jun proto-oncogene, AP-1 transcription factor subunit [K04448]
* Chuk (103743976): conserved helix-loop-helix ubiquitous kinase [K04467; EC 2.7.11.10]
* Smad2 (103727836): SMAD family member 2 [K04500]
* Smad4 (103726635): SMAD family member 4 [K04501]
* Il1b (103739899): interleukin 1 beta [K04519]
* Tgfbr1 (103744902): transforming growth factor beta receptor 1 [K04674; EC 2.7.11.30]
* Ifng (103745085): interferon gamma [K04687]
* Stat3 (103735896): signal transducer and activator of transcription 3 [K04692]
* Il1rap (103739339): interleukin 1 receptor accessory protein [K04723]
* Nfkbia (103734016): NFKB inhibitor alpha [K04734]
* Rela (103724994): RELA proto-oncogene, NF-kB subunit [K04735]
* Il6r (103751364): interleukin 6 receptor [K05055]
* Il6st (103739911): interleukin 6 signal transducer [K05060]
* Il12rb1 (103726945): interleukin 12 receptor subunit beta 1 [K05063]
* Il23r (103743351): interleukin 23 receptor [K05065]
* Il2ra (103727306): interleukin 2 receptor subunit alpha [K05068]
* Il2rb (103748643): interleukin 2 receptor subunit beta [K05069]
* Il2rg (103751955): interleukin 2 receptor subunit gamma [K05070]
* Il4r (103741011): interleukin 4 receptor [K05071]
* Il21r (103741072): interleukin 21 receptor [K05075]
* Ifngr1 (103724895): interferon gamma receptor 1 [K05132]
* Ifngr2 (103736453): interferon gamma receptor 2 [K05133]
* Il6 (103740849): interleukin 6 [K05405]
* Il23a (103746524): interleukin 23 subunit alpha [K05426]
* Il2 (103746951): interleukin 2 [K05429]
* Il4 (103747047): interleukin 4 [K05430]
* Il21 (103746950): interleukin 21 [K05434]
* Il22 (103745073): interleukin 22 [K05445]
* Il17a (103727369): interleukin 17A [K05489]
* Il17f (103727383): interleukin 17F [K05494]
* Lck (103745927): LCK proto-oncogene, Src family tyrosine kinase [K05856; EC 2.7.10.2]
* Nfkbie (103730765): NFKB inhibitor epsilon [K05872]
* Ppp3r1 (103734750): protein phosphatase 3 regulatory subunit B, alpha [K06268]
* Ppp3r2 (103749104): calcineurin subunit B type 2 [K06268]
* Cd3d (103748303): CD3d molecule [K06450]
* Cd3e (103728619): CD3e molecule [K06451]
* Cd3g (103748301): CD3g molecule [K06452]
* Cd247 (103739902): CD247 molecule [K06453]
* Cd4 (103727506): CD4 molecule [K06454]
* 103724457: HLA class II histocompatibility antigen, DRB1-10 beta chain-like [K06752]
* 103725871: patr class II histocompatibility antigen, DO beta chain-like [K06752]
* 103729147: rano class II histocompatibility antigen, B alpha chain [K06752]
* 103729158: rano class II histocompatibility antigen, A beta chain-like [K06752]
* 103729166: H-2 class II histocompatibility antigen, A-F alpha chain-like [K06752]
* 103729174: rano class II histocompatibility antigen, B-1 beta chain-like [K06752]
* 103731002: SLA class II histocompatibility antigen, DQ haplotype D alpha chain [K06752]
* 103731003: rano class II histocompatibility antigen, A beta chain-like [K06752]
* 103738064: rano class II histocompatibility antigen, B-1 beta chain [K06752]
* 103739735: SMH class II histocompatibility antigen, beta-1 chain-like [K06752]
* 103741888: HLA class II histocompatibility antigen, DR beta 4 chain-like [K06752]
* 103741891: HLA class II histocompatibility antigen, DR alpha chain [K06752]
* 103741892: HLA class II histocompatibility antigen, DRB1-1 beta chain-like [K06752]
* 103745137: RLA class II histocompatibility antigen, DP alpha-1 chain-like [K06752]
* 103745139: HLA class II histocompatibility antigen, DP alpha 1 chain-like [K06752]
* 103747550: HLA class II histocompatibility antigen, DP alpha 1 chain-like [K06752]
* 103747627: SMH class II histocompatibility antigen, beta-1 chain [K06752]
* 103747703: HLA class II histocompatibility antigen, DP alpha 1 chain-like [K06752]
* 103747994: HLA class II histocompatibility antigen, DM alpha chain [K06752]
* 103748078: class II histocompatibility antigen, M beta 1 chain [K06752]
* 103748403: SMH class II histocompatibility antigen, beta-1 chain-like [K06752]
* 103748487: HLA class II histocompatibility antigen, DO alpha chain [K06752]
* Mtor (103732897): mechanistic target of rapamycin [K07203; EC 2.7.11.1]
* Ikbkb (103726621): inhibitor of nuclear factor kappa B kinase subunit beta [K07209; EC 2.7.11.10]
* Ikbkg (103731232): inhibitor of nuclear factor kappa B kinase subunit gamma [K07210]
* Zap70 (103738088): tyrosine-protein kinase ZAP-70 [K07360; EC 2.7.10.2]
* Lat (103726413): linker for activation of T-cells [K07362]
* Hif1a (103747967): hypoxia inducible factor 1 alpha subunit [K08268]
* Runx1 (103736431): runt related transcription factor 1 [K08367]
* Rxra (103742823): retinoid X receptor alpha [K08524]
* Rxrb (103739713): retinoid X receptor beta [K08525]
* Rxrg (103746119): retinoid X receptor gamma [K08526]
* Rara (103731122): retinoic acid receptor alpha [K08527]
* Rora (103737163): RAR related orphan receptor A [K08532]
* Rorc (103730051): RAR related orphan receptor C [K08534]
* Ahr (103733831): aryl hydrocarbon receptor [K09093]
* 103731099: interferon regulatory factor 4-like [K09445]
* Irf4 (103737002): interferon regulatory factor 4 [K09445]
* Foxp3 (103741675): forkhead box P3 [K10163]
* Tbx21 (103738325): T-box 21 [K10166]
* Jak1 (103732475): Janus kinase 1 [K11217; EC 2.7.10.2]
* Jak3 (103726892): Janus kinase 3 [K11218; EC 2.7.10.2]
* Tyk2 (103747562): tyrosine kinase 2 [K11219; EC 2.7.10.2]
* Stat1 (103736156): signal transducer and activator of transcription 1 [K11220]
* Stat5a (103735895): signal transducer and activator of transcription 5A [K11223]
* Stat5b (103735893): signal transducer and activator of transcription 5B [K11224]
* Stat6 (103742927): signal transducer and activator of transcription 6 [K11225]
* Tgfb1 (103751514): transforming growth factor beta 1 [K13375]
* Nfatc2 (103735763): nuclear factor of activated T-cells 2 [K17332]
* Nfatc3 (103734978): nuclear factor of activated T-cells 3 [K17333]
* Gata3 (103727290): GATA binding protein 3 [K17895]
* Prkcq (103727298): protein kinase C theta [K18052; EC 2.7.11.13]
* Il27ra (103751909): interleukin 27 receptor subunit alpha [K19598]
* Il27 (103726430): interleukin 27 [K22629]
* Smad3 (103736807): SMAD family member 3 [K23605]
* Ebi3 (103737235): Epstein-Barr virus induced 3 [K24476]

This pathway is Th17 cell differentiation - Nannospalax galili (Upper Galilee mountains blind mole rat).
KEGG pathway ngi04659
Class: Organismal Systems > Immune system

Interleukin (IL)-17-producing helper T (Th17) cells serve as a subset of CD4+ T cells involved in epithelial cell- and neutrophil mediated immune responses against extracellular microbes and in the pathogenesis of autoimmune diseases. In vivo, Th17 differentiation requires antigen presentation and co-stimulation, and activation of antigen presenting-cells (APCs) to produce TGF-beta, IL-6, IL-1, IL-23 and IL-21. This initial activation results in the activation and up-regulation of STAT3, ROR(gamma)t and other transcriptional factors in CD4+ T cells, which bind to the promoter regions of the IL-17, IL-21 and IL-22 genes and induce IL-17, IL-21 and IL-22. In contrast, the differentiation of Th17 cells and their IL-17 expression are negatively regulated by IL-2, Th2 cytokine IL-4, IL-27 and Th1 cytokine IFN-gamma through STAT5, STAT6 and STAT1 activation, respectively. Retinoid acid and the combination of IL-2 and TGF-beta upregulate Foxp3, which also downregulates cytokines like IL-17 and IL-21. The inhibition of Th17 differentiation may serve as a protective strategy to 'fine-tune' the expression IL-17 so it does not cause excessive inflammation. Thus, balanced differentiation of Th cells is crucial for immunity and host protection.
